Phenylalanine, tyrosine and tryptophan biosynthesis in unclassified Faecalibacterium (metagenomic species pangenome msp_1255)
Subsystem of Gut microbiome atlas model msp_1255, a genome-scale metabolic model of unclassified Faecalibacterium (metagenomic species pangenome msp_1255). It holds 15 reactions.
The model file names no subsystems; reactions are grouped by the subsystem or pathway that their identifiers have in BiGG, VMH, KEGG or MetaCyc, so a group may be only a fragment of its pathway.

1. L-Serine hydro-lyase (adding indoleglycerol-phosphate) (rxn00474), EC 4.2.1.20
   L-Serine + indol → H2O + L-Tryptophan  (cytosol)

2. L-Arogenate hydro-lyase (decarboxylating) (rxn00490), EC 4.2.1.51, 4.2.1.91
   H+ + Pretyrosine → H2O + CO2 + L-Phenylalanine  (cytosol)

3. Phosphoenolpyruvate:D-erythrose-4-phosphate (rxn01332), EC 2.5.1.54, 4.1.2.15
   H2O + Phosphoenolpyruvate + D-Erythrose4-phosphate → Phosphate + H+ + DAHP  (cytosol)

4. 2-Dehydro-3-deoxy-D-arabino-heptonate 7-phosphate phosphate-lyase (rxn02212), EC 4.2.3.4, 4.6.1.3
   DAHP → Phosphate + H+ + 5-Dehydroquinate  (cytosol)

5. 3-Dehydroquinate hydro-lyase (rxn02213), EC 4.2.1.10
   5-Dehydroquinate → H2O + 3-Dehydroshikimate  (cytosol)

6. Shikimate:NADP+ 5-oxidoreductase (rxn01740), EC 1.1.1.25, 1.1.1.282
   NADP + Shikimate ⇌ NADPH + H+ + 3-Dehydroshikimate  (cytosol)

7. (1S,2R)-1-C-(indol-3-yl)glycerol 3-phosphate (rxn01682), EC 4.1.2.8, 4.2.1.20
   Glyceraldehyde3-phosphate + indol → Indoleglycerol phosphate  (cytosol)

8. ATP:shikimate 3-phosphotransferase (rxn01739), EC 2.7.1.71
   ATP + Shikimate → ADP + 3-phosphoshikimate  (cytosol)

9. Phosphoenolpyruvate:3-phosphoshikimate (rxn02476), EC 2.5.1.19
   Phosphoenolpyruvate + 3-phosphoshikimate ⇌ Phosphate + H+ + 5-O--1-Carboxyvinyl-3-phosphoshikimate  (cytosol)

10. 5-O-(1-Carboxyvinyl)-3-phosphoshikimate phosphate-lyase (rxn01255), EC 4.2.3.5
   5-O--1-Carboxyvinyl-3-phosphoshikimate → Phosphate + H+ + Chorismate  (cytosol)

11. Chorismate pyruvate-lyase (amino-accepting) (rxn00726), EC 4.1.3.27
   NH3 + Chorismate → H2O + Pyruvate + H+ + Anthranilate  (cytosol)

12. Chorismate pyruvate-lyase (amino-accepting) (rxn00727), EC 4.1.3.27
   L-Glutamine + Chorismate → Pyruvate + L-Glutamate + H+ + Anthranilate  (cytosol)

13. Chorismate pyruvatemutase (rxn01256), EC 5.4.99.5
   Chorismate → Prephenate  (cytosol)

14. Prephenate hydro-lyase (decarboxylating) (rxn01000), EC 4.2.1.51, 4.2.1.91
   H+ + Prephenate → H2O + CO2 + Phenylpyruvate  (cytosol)

15. Prephenate:NAD+ oxidoreductase(decarboxylating) (rxn01268), EC 1.3.1.12, 1.3.1.43, 1.3.1.52
   NAD + Prephenate → NADH + CO2 + p-hydroxyphenylpyruvate  (cytosol)